Alternate Carbon Metabolism in Lentzea guizhouensis DHS C013
Subsystem of EMBL GEMs Lentzea guizhouensis DHS C013, a genome-scale metabolic model of Lentzea guizhouensis DHS C013. It holds 106 reactions and 131 genes.
The model file names no subsystems; reactions are grouped by the subsystem or pathway that their identifiers have in BiGG, VMH, KEGG or MetaCyc, so a group may be only a fragment of its pathway.

- H2O + 2-Hydroxyhepta-2-4-dienedioate => 2,4-Dihydroxyhept-2-enedioate in the cytosol. 2hh24dd hydratase, encoded by WP_065921677.1 or WP_083268963.1.
- 2,4-Dihydroxyhept-2-enedioate => Pyruvate + Succinic semialdehyde in the cytosol. 2,4-dihydroxyhept-2-ene-1,7-dioic acid aldolase (EC 4.1.2.52), no gene assigned.
- 2-Dehydro-3-deoxy-D-galactonate 6-phosphate <=> Glyceraldehyde 3-phosphate + Pyruvate in the cytosol. 2-dehydro-3-deoxy-6-phosphogalactonate aldolase (EC 4.1.2.55), encoded by WP_065921834.1.
- 3-hydroxycinnamic acid + H+ + Nicotinamide adenine dinucleotide - reduced + O2 => 2,3-dihydroxicinnamic acid + H2O + Nicotinamide adenine dinucleotide in the cytosol. 3-hydroxycinnamate hydroxylase (EC 1.14.13.127), encoded by WP_065920697.1.
- 2,3-dihydroxicinnamic acid + O2 => H+ + 2-hydroxy-6-ketononatrienedioate in the cytosol. 2,3-dihydroxycinnamate 1,2-dioxygenase (EC 1.13.11.16), encoded by WP_065918422.1.
- H2O + 2-hydroxy-6-ketononatrienedioate => Fumarate + H+ + 2-Oxopent-4-enoate in the cytosol. 2-hydroxy-6-ketononotrienedioate hydrolase (EC 3.7.1.14), encoded by WP_065919409.1.
- H2O + 2-Oxopent-4-enoate => 4-Hydroxy-2-oxopentanoate in the cytosol. 2-oxopent-4-enoate hydratase (EC 4.2.1.80), encoded by WP_065920079.1 or WP_083268963.1.
- 4-Hydroxy-2-oxopentanoate => Acetaldehyde + Pyruvate in the cytosol. 4-hydroxy-2-oxopentanoate aldolase (EC 4.1.3.39), encoded by WP_065919411.1 or WP_065920081.1 or WP_065920867.1.
- Acetaldehyde + H2O + Nicotinamide adenine dinucleotide => Acetate + 2 H+ + Nicotinamide adenine dinucleotide - reduced in the cytosol. Aldehyde dehydrogenase (acetaldehyde, NAD) (EC 1.2.1.5), encoded by WP_065916147.1 or WP_065916985.1 or WP_065918174.1 or WP_065919369.1 or WP_065919700.1.
- Acetaldehyde + H2O + Nicotinamide adenine dinucleotide phosphate => Acetate + 2 H+ + Nicotinamide adenine dinucleotide phosphate - reduced in the cytosol. Aldehyde dehydrogenase (acetaldehyde, NADP) (EC 1.2.1.5), encoded by WP_065919700.1.
- 3-(3-hydroxy-phenyl)propionate + H+ + Nicotinamide adenine dinucleotide - reduced + O2 => 3-(2,3-Dihydroxyphenyl)propanoate + H2O + Nicotinamide adenine dinucleotide in the cytosol. 3-(3-hydroxy-phenyl)propionate hydroxylase (EC 1.14.13.127), encoded by WP_065920697.1.
- 3-(2,3-Dihydroxyphenyl)propanoate + O2 => H+ + 2-Hydroxy-6-oxonona-2,4-diene-1,9-dioate in the cytosol. 2,3-dihydroxypheylpropionate 1,2-dioxygenase (EC 1.13.11.16), encoded by WP_065918422.1.
- H2O + 2-Hydroxy-6-oxonona-2,4-diene-1,9-dioate => H+ + 2-Oxopent-4-enoate + Succinate in the cytosol. 2-hydroxy-6-ketonona-2,4-dienedioic acid hydrolase (EC 3.7.1.14), encoded by WP_065919409.1.
- 5-Dehydro-D-gluconate + H+ + Nicotinamide adenine dinucleotide phosphate - reduced <=> D-Gluconate + Nicotinamide adenine dinucleotide phosphate in the cytosol. 5-dehydro-D-gluconate reductase (EC 1.1.1.69), encoded by WP_065918696.1 or WP_065921060.1.
- ATP + D-Gluconate => 6-Phospho-D-gluconate + ADP + H+ in the cytosol. Gluconokinase (EC 2.7.1.12), encoded by WP_065915288.1.
- Arbutin 6-phosphate + H2O => D-Glucose 6-phosphate + Hydroquinone in the cytosol. Arbutin 6-phosphate glucohydrolase (EC 3.2.1.86), encoded by WP_065915113.1 or WP_065916938.1 or WP_065919463.1.
- D-Glucose 1-phosphate <=> D-Glucose 6-phosphate in the cytosol. Phosphoglucomutase (EC 5.4.2.5), encoded by WP_065913785.1 or WP_065917690.1.
- D-Glucose 6-phosphate + UDPglucose => H+ + Alpha,alpha'-Trehalose 6-phosphate + UDP in the cytosol. Alpha,alpha-trehalose-phosphate synthase (UDP-forming) (EC 2.4.1.15), encoded by WP_065915122.1.
- H2O + Alpha,alpha'-Trehalose 6-phosphate => D-Glucose 6-phosphate + D-Glucose in the cytosol. Trehalose-6-phosphate hydrolase (EC 3.2.1.93), encoded by WP_065913789.1 or WP_065921232.1.
- D-Glucose <=> D-Fructose in the cytosol. Xylose isomerase (EC 5.3.1.5), encoded by WP_065918447.1.
- ATP + D-Fructose => ADP + D-Fructose 6-phosphate + H+ in the cytosol. Hexokinase (D-fructose:ATP) (EC 2.7.1.4), encoded by WP_065914954.1 or WP_065915670.1 or WP_083268267.1.
- D-Mannose 6-phosphate <=> D-Fructose 6-phosphate in the cytosol. Mannose-6-phosphate isomerase (EC 5.3.1.8), encoded by WP_065914331.1 or WP_065916233.1 or WP_065916524.1.
- H2O + Alpha,alpha'-Trehalose 6-phosphate => Phosphate + Trehalose in the cytosol. Trehalose-phosphatase (EC 3.1.3.12), encoded by WP_065915123.1.
- Trehalose <=> Maltose in the cytosol. Maltose trehalose isomerase (EC 5.4.99.16), encoded by WP_065921231.1 or WP_065921775.1.
- Maltose + Maltotriose => D-Glucose + Maltotetraose in the cytosol. Amylomaltase (maltotriose) (EC 2.4.1.25), encoded by WP_065917663.1.
- Maltose + Maltotetraose => D-Glucose + Maltopentaose in the cytosol. Amylomaltase (maltotetraose) (EC 2.4.1.25), encoded by WP_065917663.1.
- Maltose + Maltopentaose => D-Glucose + Maltohexaose in the cytosol. Amylomaltase (maltopentaose) (EC 2.4.1.25), encoded by WP_065917663.1.
- Maltose + Maltohexaose => D-Glucose + Maltoheptaose in the cytosol. Amylomaltase (maltohexaose) (EC 2.4.1.25), encoded by WP_065917663.1.
- H2O + Maltoheptaose => D-Glucose + Maltohexaose in the cytosol. Maltodextrin glucosidase (maltoheptaose) (EC 3.2.1.20), encoded by WP_065913789.1 or WP_065919519.1.
- H2O + Maltohexaose => D-Glucose + Maltopentaose in the cytosol. Maltodextrin glucosidase (maltohexaose) (EC 3.2.1.20), encoded by WP_065913789.1 or WP_065919519.1.
- H2O + Maltopentaose => D-Glucose + Maltotetraose in the cytosol. Maltodextrin glucosidase (maltopentaose) (EC 3.2.1.74), encoded by WP_065913789.1 or WP_065919519.1.
- H2O + Maltotetraose => D-Glucose + Maltotriose in the cytosol. Maltodextrin glucosidase (maltotetraose), encoded by WP_065913789.1 or WP_065919519.1.
- H2O + Maltotriose => D-Glucose + Maltose in the cytosol. Maltodextrin glucosidase (maltotriose) (EC 3.2.1.20), encoded by WP_065913789.1 or WP_065919519.1.
- N-acetylmuramate 6-phosphate + H2O => N-Acetyl-D-glucosamine 6-phosphate + D-Lactate in the cytosol. N-acetylmuramate 6-phosphate hydrolase (EC 4.2.1.126), encoded by WP_065915220.1.
- N-Acetyl-D-glucosamine 6-phosphate + H2O => Acetate + D-Glucosamine 6-phosphate in the cytosol. N-acetylglucosamine-6-phosphate deacetylase (EC 3.5.1.25), encoded by WP_065914957.1 or WP_065915669.1.
- D-Glucosamine 6-phosphate + H2O => D-Fructose 6-phosphate + Ammonium in the cytosol. Glucosamine-6-phosphate deaminase (EC 3.5.99.6), encoded by WP_065920068.1.
- N-Acetyl-D-mannosamine 6-phosphate <=> N-Acetyl-D-glucosamine 6-phosphate in the cytosol. N-acetylmannosamine 6-phosphate epimerase (EC 5.1.3.9), no gene assigned.
- Adenosine + H2O => Adenine + D-Ribose in the cytosol. Adenosine hydrolase (EC 3.2.2.8), encoded by WP_083268768.1.
- ATP + D-Ribose => ADP + H+ + Alpha-D-Ribose 5-phosphate in the cytosol. Ribokinase (EC 2.7.1.15), encoded by WP_065915524.1 or WP_065921765.1 or WP_065921827.1 or WP_083268811.1.
- Methanol + Nicotinamide adenine dinucleotide <=> Formaldehyde + H+ + Nicotinamide adenine dinucleotide - reduced in the cytosol. Alcohol dehydrogenase (methanol) (EC 1.1.1.244), encoded by WP_065918598.1 or WP_083268855.1.
- D-Glyceraldehyde + H+ + Nicotinamide adenine dinucleotide - reduced <=> Glycerol + Nicotinamide adenine dinucleotide in the cytosol. Alcohol dehydrogenase (glycerol) (EC 1.1.1.72), encoded by WP_065919371.1.
- ATP + Glycerol => ADP + Glycerol 3-phosphate + H+ in the cytosol. Glycerol kinase (EC 2.7.1.30), encoded by WP_065916171.1 or WP_065921499.1.
- Glycerol 3-phosphate + H2O => Glycerol + Phosphate in the cytosol. Glycerol-3-phosphatase (EC 3.1.3.21), encoded by WP_065919120.1.
- Nicotinamide adenine dinucleotide + Butanol <=> Butanal + H+ + Nicotinamide adenine dinucleotide - reduced in the cytosol. Alcohol dehydrogenase (butanol) (EC 1.1.1, 1.1.1.-), encoded by WP_083268855.1.
- Butanal + H2O + Nicotinamide adenine dinucleotide => Butyrate (n-C4:0) + 2 H+ + Nicotinamide adenine dinucleotide - reduced in the cytosol. Aldehyde dehydrogenase (butanal, NAD), encoded by WP_065916147.1.
- H2O + Nicotinamide adenine dinucleotide + Phenylacetaldehyde <=> 2 H+ + Nicotinamide adenine dinucleotide - reduced + Phenylacetic acid in the cytosol. Aldehyde dehydrogenase (phenylacetaldehyde, NAD) (EC 1.2.1.5), encoded by WP_065917523.1 or WP_065918174.1.
- ATP + Coenzyme A + Phenylacetic acid => AMP + Phenylacetyl-CoA + Diphosphate in the cytosol. Phenylacetate-CoA ligase (EC 6.2.1.30), encoded by WP_065918867.1 or WP_065919871.1.
- H+ + Nicotinamide adenine dinucleotide phosphate - reduced + O2 + Phenylacetyl-CoA => H2O + Nicotinamide adenine dinucleotide phosphate + Ring 1,2-epoxyphenylacetyl-CoA in the cytosol. Ring 1,2-phenylacetyl-CoA epoxidase (NADPH), encoded by WP_065915893.1 and WP_065915894.1 and WP_065915895.1 and WP_065915896.1 and WP_065921138.1.
- Ring 1,2-epoxyphenylacetyl-CoA <=> 2-oxepin-2(3H)-ylideneacetyl-CoA in the cytosol. Ring 1,2-epoxyphenylacetyl-CoA isomerase (oxepin-CoA forming), encoded by WP_065920937.1.
- 2-oxepin-2(3H)-ylideneacetyl-CoA + 2 H2O + Nicotinamide adenine dinucleotide phosphate => 3-oxo-5,6-dehydrosuberyl-CoA + 2 H+ + Nicotinamide adenine dinucleotide phosphate - reduced in the cytosol. Oxepin-CoA hydrolase/ 3-oxo-5,6-dehydrosuberyl-CoA semialdehyde dehydrogenase (NADP+), encoded by WP_065919866.1.
- 3-oxo-5,6-dehydrosuberyl-CoA + Coenzyme A => 2,3-dehydroadipyl-CoA + Acetyl-CoA in the cytosol. 3-oxo-5,6-dehydrosuberyl-CoA thiolase (EC 2.3.1.223), encoded by WP_065915321.1 and WP_065920937.1.
- 2,3-dehydroadipyl-CoA + H2O <=> (3S)-3-Hydroxyadipyl-CoA in the cytosol. 2,3-dehydroadipyl-CoA hydratase (EC 4.2.1.17), encoded by WP_065913304.1 or WP_065919377.1.
- (3S)-3-Hydroxyadipyl-CoA + Nicotinamide adenine dinucleotide <=> H+ + Nicotinamide adenine dinucleotide - reduced + 3-Oxoadipyl-CoA in the cytosol. 3-hydroxyadipyl-CoA dehydrogenase (NAD+) (EC 1.1.1.35), encoded by WP_065917737.1.
- Allantoate + 2 H+ + 2 H2O => CO2 + 2 Ammonium + (-)-Ureidoglycolate in the cytosol. Allantoate amidohydrolase (EC 3.5.3.9), encoded by WP_065916298.1.
- N-Acetyl-D-mannosamine + ATP => N-Acetyl-D-mannosamine 6-phosphate + ADP + H+ in the cytosol. N-acetyl-D-mannosamine kinase (EC 2.7.1.60), no gene assigned.
- L-Arabinose <=> L-Ribulose in the cytosol. L-arabinose isomerase (EC 5.3.1.4), encoded by WP_065919504.1.
- ATP + L-Ribulose => ADP + H+ + L-Ribulose 5-phosphate in the cytosol. L-ribulokinase (L-ribulose) (EC 2.7.1.16), encoded by WP_065921720.1.
- L-Ribulose 5-phosphate <=> D-Xylulose 5-phosphate in the cytosol. L-ribulose-phosphate 4-epimerase (EC 5.1.3.4), encoded by WP_065919505.1.
- L-Arginine + H2O => L-Citrulline + Ammonium in the cytosol. Arginine deiminase (EC 3.5.3.6), encoded by WP_065921142.1 or WP_083268796.1.
- H2O + 6pgg c => D-Glucose 6-phosphate + D-Glucose in the cytosol. 6-phospho-beta-glucosidase, encoded by WP_065915113.1 or WP_065916938.1.
- H2O + Cyclic diguanosine monophosphate => H+ + 5-Phosphoguanylyl(3->5)guanosine in the cytosol. 3,5-cyclic-nucleotide phosphodiesterase, encoded by WP_065916657.1 or WP_065917748.1 or WP_065917790.1 or WP_065918675.1 or WP_065920242.1 or WP_065920276.1 or WP_065921105.1 or WP_065921211.1.
- Cytidine + H2O => Cytosine + D-Ribose in the cytosol. Cytidine hydrolase (EC 3.2.2.8), encoded by WP_065919895.1 or WP_083268768.1.
- 2-Dehydro-3-deoxy-D-gluconate + ATP => 2-Dehydro-3-deoxy-D-gluconate 6-phosphate + ADP + H+ in the cytosol. 2-dehydro-3-deoxygluconokinase (EC 2.7.1.45), encoded by WP_065921827.1.
- ATP + Deoxyribose => 2-Deoxy-D-ribose 5-phosphate + ADP + H+ in the cytosol. Deoxyribokinase (EC 2.7.1.15), encoded by WP_065915524.1.
- 2-Deoxy-D-ribose 5-phosphate => Acetaldehyde + Glyceraldehyde 3-phosphate in the cytosol. Deoxyribose-phosphate aldolase (EC 4.1.2.4), encoded by WP_065916148.1.
- D-tartrate => H2O + Oxaloacetate in the cytosol. D(-)-tartrate dehydratase (EC 4.2.1.81), encoded by WP_065920743.1.
- H2O + Sucrose 6-phosphate => D-Fructose + D-Glucose 6-phosphate in the cytosol. Beta-fructofuranosidase (EC 3.2.1.26), encoded by WP_083268268.1.
- ATP + D-Fructose 1-phosphate => ADP + D-Fructose 1,6-bisphosphate + H+ in the cytosol. Fructose-1-phosphate kinase (EC 2.7.1.56), encoded by WP_065914193.1.
- D-Galactonate => 2-Dehydro-3-deoxy-D-galactonate + H2O in the cytosol. Galactonate dehydratase (EC 4.2.1.6), encoded by WP_065918536.1.
- 2-Dehydro-3-deoxy-D-galactonate + ATP => 2-Dehydro-3-deoxy-D-galactonate 6-phosphate + ADP + H+ in the cytosol. 2-dehydro-3-deoxygalactonokinase (EC 2.7.1.58), no gene assigned.
- H2O + Melibiose => D-Galactose + D-Glucose in the cytosol. A-galactosidase (melibiose) (EC 3.2.1.22), encoded by WP_065917090.1 or WP_065919519.1 or WP_065919925.1 or WP_065920066.1.
- ATP + D-Galactose <=> ADP + Alpha-D-Galactose 1-phosphate + H+ in the cytosol. Galactokinase (EC 2.7.1.6), encoded by WP_065913386.1 or WP_065918350.1.
- D-Glucarate => 5-Dehydro-4-deoxy-D-glucarate + H2O in the cytosol. Glucarate dehydratase (EC 4.2.1.40), encoded by WP_083267727.1.
- 5-Dehydro-4-deoxy-D-glucarate => 2-Hydroxy-3-oxopropanoate + Pyruvate in the cytosol. 5-dehydro-4-deoxyglucarate aldolase (EC 4.1.2.20), no gene assigned.
- Hydroxypyruvate <=> 2-Hydroxy-3-oxopropanoate in the cytosol. Hydroxypyruvate isomerase (EC 5.3.1.22), encoded by WP_065916676.1.
- 2-Hydroxy-3-oxopropanoate + H+ + Nicotinamide adenine dinucleotide - reduced <=> (R)-Glycerate + Nicotinamide adenine dinucleotide in the cytosol. Tartronate semialdehyde reductase (EC 1.1.1.60), encoded by WP_065916677.1.
- H+ + Hydroxypyruvate + Nicotinamide adenine dinucleotide - reduced => (R)-Glycerate + Nicotinamide adenine dinucleotide in the cytosol. Hydroxypyruvate reductase (NADH) (EC 1.1.1.81), encoded by WP_065916599.1 or WP_065918288.1.
- Myo-Inositol + Nicotinamide adenine dinucleotide phosphate <=> H+ + Nicotinamide adenine dinucleotide phosphate - reduced + 2-Inosose in the cytosol. Ketoinositol reductase, encoded by WP_065915007.1 or WP_065915741.1.
- H2O + Lactose => D-Galactose + D-Glucose in the cytosol. B-galactosidase (EC 3.2.1.23), encoded by WP_065914903.1 or WP_065918279.1 or WP_065919268.1 or WP_065920445.1.
- H2O + Lactose => D-Galactose + D-Glucose in the periplasm. B-galactosidase (EC 3.2.1.23), encoded by WP_065918279.1 or WP_083268666.1.
- Succinyl-CoA => (S)-Methylmalonyl-CoA in the cytosol. Methylmalonyl-CoA mutase, encoded by WP_065916483.1.
- (R)-Methylmalonyl-CoA <=> (S)-Methylmalonyl-CoA in the cytosol. Methylmalonyl-CoA epimerase (EC 5.1.99.1), encoded by WP_065916512.1 or WP_083268698.1.
- Succinyl-CoA => (R)-Methylmalonyl-CoA in the cytosol. Methylmalonyl-CoA mutase (EC 5.4.99.2), encoded by WP_065916483.1 or (WP_065916164.1 and WP_065916165.1).
- 2-Phosphoglycolate + H2O => Glycolate + Phosphate in the cytosol. Phosphoglycolate phosphatase (EC 3.1.3.18), encoded by WP_065913785.1 or WP_065914256.1 or WP_065916614.1 or WP_065920991.1.
- Glycolate + Ubiquinone-8 => Glyoxylate + Ubiquinol-8 in the cytosol. Glycolate oxidase, encoded by WP_065915666.1.
- Glycolate + Menaquinone 8 => Glyoxylate + Menaquinol 8 in the cytosol. Glycolate oxidase, encoded by WP_065915666.1.
- 2-Demethylmenaquinone 8 + Glycolate => 2-Demethylmenaquinol 8 + Glyoxylate in the cytosol. Glycolate oxidase, encoded by WP_065915666.1.
- D-Mannose 1-phosphate <=> D-Mannose 6-phosphate in the cytosol. Phosphomannomutase (EC 5.4.2.8), encoded by WP_065916002.1 or WP_065916162.1 or WP_065921189.1.
- H2O + D-Mannose 6-phosphate => D-Mannose + Phosphate in the cytosol. Mannose 6-phosphate phosphatase, encoded by WP_083268125.1.
- ATP + D-Mannose => ADP + H+ + D-Mannose 6-phosphate in the cytosol. Hexokinase (D-mannose:ATP) (EC 2.7.1.7), encoded by WP_065915670.1.
- (S)-Propane-1,2-diol => H2O + Propanal in the cytosol. Propanediol dehydratase (EC 4.2.1.28), no gene assigned.
- H2O + Nicotinamide adenine dinucleotide phosphate + Propanal => 2 H+ + Nicotinamide adenine dinucleotide phosphate - reduced + Propionate (n-C3:0) in the cytosol. Aldehyde dehydrogenase (propanal, NADP), encoded by WP_065919700.1.
- ATP + Coenzyme A + Propionate (n-C3:0) => ADP + Phosphate + Propanoyl-CoA in the cytosol. Acetate-CoA ligase (ADP-forming) (EC 6.2.1.13), encoded by WP_065915335.1.
- L-Rhamnose <=> L-Rhamnulose in the cytosol. L-rhamnose isomerase (EC 5.3.1.14), encoded by WP_065919453.1.
- ATP + L-Rhamnulose => ADP + H+ + L-Rhamnulose 1-phosphate in the cytosol. Rhamnulokinase (EC 2.7.1.5), encoded by WP_065919454.1.
- L-Rhamnulose 1-phosphate <=> Dihydroxyacetone phosphate + L-Lactaldehyde in the cytosol. Rhamnulose-1-phosphate aldolase (EC 4.1.2.19), no gene assigned.
- H2O + L-Lactaldehyde + Nicotinamide adenine dinucleotide => 2 H+ + L-Lactate + Nicotinamide adenine dinucleotide - reduced in the cytosol. Lactaldehyde dehydrogenase (EC 1.2.1.22), encoded by WP_065916147.1 or WP_065919371.1 or WP_065919700.1 or WP_065921658.1.
- H2O + Sucrose => D-Fructose + D-Glucose in the cytosol. Sucrose hydrolyzing enzyme (EC 3.2.1.48), encoded by WP_065913789.1 or WP_083268268.1.
- 2-Oxoglutarate + O2 + Taurine => Aminoacetaldehyde + CO2 + H+ + Sulfite + Succinate in the cytosol. Taurine dioxygenase (EC 1.14.11.17), encoded by WP_065918701.1.
- UDPglucose <=> UDPgalactose in the cytosol. UDPglucose 4-epimerase (EC 5.1.3.2), encoded by WP_065913387.1 or WP_065913635.1 or WP_065915387.1 or WP_065915848.1 or WP_065918072.1 or WP_065918915.1 or WP_065921043.1.
- H2O + Uridine => D-Ribose + Uracil in the cytosol. Uridine hydrolase (EC 3.2.2.3), encoded by WP_065919895.1 or WP_083268768.1.
- (S)-3-Methyl-2-oxopentanoate + Coenzyme A + Ferredoxin (oxidized form 4:2) <=> CO2 + H+ + 2-Methylbutanoyl-CoA + Ferredoxin (reduced form 4:2) in the cytosol. 3-methyl-2-oxopentanoate dehydrogenase (ferredoxin), no gene assigned.
- D-Xylose <=> D-Xylulose in the cytosol. Xylose isomerase (EC 5.3.1.5), encoded by WP_065918447.1.
- ATP + D-Xylulose => ADP + H+ + D-Xylulose 5-phosphate in the cytosol. Xylulokinase (EC 2.7.1.17), encoded by WP_065918395.1.
- Formyl-CoA + Oxalate <=> Formate + Oxalyl-CoA in the cytosol. Formyl-CoA Transferase (EC 2.8.3.16), encoded by WP_065918374.1.
- H+ + Oxalyl-CoA => CO2 + Formyl-CoA in the cytosol. Oxalyl-CoA decarboxylase (EC 4.1.1.8), no gene assigned.

Genes: WP_065921677.1, WP_083268963.1, WP_065920697.1, WP_065918696.1, WP_065921060.1, WP_065915113.1, WP_065916938.1, WP_065919463.1, WP_065915335.1, WP_065915220.1, WP_083268768.1, WP_065914957.1, WP_065915669.1, WP_065918598.1, WP_083268855.1, WP_065919371.1, WP_065917523.1, WP_065918174.1, WP_065916147.1, WP_065916985.1, WP_065919369.1, WP_065919700.1, WP_065916298.1, WP_065917663.1, WP_065919504.1, WP_065921142.1, WP_083268796.1, WP_065916657.1, WP_065917748.1, WP_065917790.1, WP_065918675.1, WP_065920242.1, WP_065920276.1, WP_065921105.1, WP_065921211.1, WP_065919895.1, WP_065921827.1, WP_065921834.1, WP_065913304.1, WP_065919377.1, WP_065918422.1, WP_065915524.1, WP_065916148.1, WP_065920743.1, WP_083268268.1, WP_065918374.1, WP_065914193.1, WP_065919120.1, WP_065920068.1, WP_065918536.1, WP_065913386.1, WP_065918350.1, WP_065917090.1, WP_065919519.1, WP_065919925.1, WP_065920066.1, WP_083267727.1, WP_065915666.1, WP_065916171.1, WP_065921499.1, WP_065915288.1, WP_065917737.1, WP_065915670.1, WP_065914954.1, WP_083268267.1, WP_065919409.1, WP_065919411.1, WP_065920081.1, WP_065920867.1, WP_065916676.1, WP_065916599.1, WP_065918288.1, WP_065915007.1, WP_065915741.1, WP_065914903.1, WP_065918279.1, WP_065919268.1, WP_065920445.1, WP_083268666.1, WP_065921658.1, WP_065914331.1, WP_065916233.1, WP_065916524.1, WP_065913789.1, WP_065916512.1, WP_083268698.1, WP_065916483.1, WP_065916164.1, WP_065916165.1, WP_083268125.1, WP_065921231.1, WP_065921775.1, WP_065920079.1, WP_065919866.1, WP_065915321.1, WP_065920937.1, WP_065915893.1, WP_065915894.1, WP_065915895.1, WP_065915896.1, WP_065921138.1, WP_065918867.1, WP_065919871.1, WP_065913785.1, WP_065914256.1, WP_065916614.1, WP_065920991.1, WP_065917690.1, WP_065916002.1, WP_065916162.1, WP_065921189.1, WP_065921765.1, WP_083268811.1, WP_065921720.1, WP_065919505.1, WP_065919453.1, WP_065919454.1, WP_065918701.1, WP_065921232.1, WP_065915123.1, WP_065915122.1, WP_065916677.1, WP_065913387.1, WP_065913635.1, WP_065915387.1, WP_065915848.1, WP_065918072.1, WP_065918915.1, WP_065921043.1, WP_065918447.1, WP_065918395.1